# chebulagic acid Metabolism (PW123844)

Organism: Acinetobacter baylyi (strain ATCC 33305 / BD413 / ADP1)
Category: Metabolic
Propagated by homology from PW064617

## Compounds and other labels in the diagram
	 3,5,7,9,11,13,15-Heptaoxo-hexadecanoyl-[acp];  5-phospho-α-D-ribosyl 1,2-cyclic phosphate phosphodiesterase; 7,9,12-Octaketide intermediate 1; Phosphate